2-deoxy-D-ribose 1-phosphate degradation in Penicillium antarcticum

Class: Carbohydrate degradation. Proteins placed by automatic annotation (unreviewed entries).

Sub-pathway: D-glyceraldehyde 3-phosphate and acetaldehyde from 2-deoxy-alpha-D-ribose 1-phosphate
Step 2 of 2: deoxyribose-phosphate aldolase (EC 4.1.2.4). Genes: PENANT_c017G04761 (A0A1V6Q2C8), PENANT_c009G10472 (A0A1V6QA94)
  2-deoxy-D-ribose 5-phosphate = D-glyceraldehyde 3-phosphate + acetaldehyde [RHEA:12821]
